# Cornified envelope formation - Tenacibaculum jejuense
KEGG pathway tje04382
Organism: Tenacibaculum jejuense (Prokaryotes > Bacteria > Bacteroidota > Tenacibaculum)
Projected from a reference pathway through KEGG orthologs, so not all of it need apply to this organism.
Class: Organismal Systems > Development and regeneration

## Genes
- TJEJU_3650: Aminopeptidase C [K01372; EC 3.4.22.40]
- hutH (TJEJU_3081): Histidine ammonia-lyase [K01745; EC 4.3.1.3]
